Vesicle trafficking > endocytic trafficking > ubiquitylated cargo adaptation
Petunia axillaris, MapMan bin assignment (PLAZA 5.0)

Identifier: 22.4.3
Parent bin: Vesicle trafficking > endocytic trafficking
Child terms with annotated genes: Vesicle trafficking > endocytic trafficking > ubiquitylated cargo adaptation > ubiquitin adaptor protein (TOL) (8); Vesicle trafficking > endocytic trafficking > ubiquitylated cargo adaptation > cargo deubiquitination (4)

Vesicle trafficking > endocytic trafficking > ubiquitylated cargo adaptation > ubiquitin adaptor protein (TOL) (8):
Peaxi162Scf00090g02115 Peaxi162Scf00516g00648 Peaxi162Scf01280g00018 Peaxi162Scf00276g00311 Peaxi162Scf00744g00017 Peaxi162Scf01578g00018 Peaxi162Scf01184g00148 Peaxi162Scf00066g00107

Vesicle trafficking > endocytic trafficking > ubiquitylated cargo adaptation > cargo deubiquitination (4):
Peaxi162Scf00205g00924, Peaxi162Scf00119g01313, Peaxi162Scf00683g00022, Peaxi162Scf00065g00324
